7,8-dihydroneopterin triphosphate biosynthesis in Kosmotoga pacifica

Class: Cofactor biosynthesis. Proteins placed by automatic annotation (unreviewed entries).

Sub-pathway: 7,8-dihydroneopterin triphosphate from GTP
Step 1 of 1: GTP cyclohydrolase I (EC 3.5.4.16). Genes: folE2 (IX53_03980, A0A0G2Z681)
  GTP + H2O = 7,8-dihydroneopterin 3'-triphosphate + formate + H(+) [RHEA:17473]
